Organism: Colwellia demingiae. Proteins placed by automatic annotation (unreviewed entries).

Other members. Genes: lspA (ESZ36_07505, A0A5C6QMP1)

Pathway: lipoprotein biosynthesis (signal peptide cleavage) (protein modification) in Colwellia demingiae.
